# RNA processing > pre-RNA splicing > spliceosome-associated non-snRNP MOS4-associated complex (MAC) > core components

Organism: Arabidopsis thaliana
Source: MapMan bin assignment (MapMan store resource 532)

RNA processing > pre-RNA splicing > spliceosome-associated non-snRNP MOS4-associated complex (MAC) > core components > component MOS4 (1):
MOS4

RNA processing > pre-RNA splicing > spliceosome-associated non-snRNP MOS4-associated complex (MAC) > core components > component CDC5/MAC1 (1):
- CDC5 (cell division cycle 5)

RNA processing > pre-RNA splicing > spliceosome-associated non-snRNP MOS4-associated complex (MAC) > core components > component PRL1/MAC2 (2):
PRL1, AT3G16650

RNA processing > pre-RNA splicing > spliceosome-associated non-snRNP MOS4-associated complex (MAC) > core components > component MAC3 (2):
MAC3A, MAC3B

Identifier: 16.1.3.1
Parent bin: RNA processing > pre-RNA splicing > spliceosome-associated non-snRNP MOS4-associated complex (MAC)
Child terms with annotated genes: RNA processing > pre-RNA splicing > spliceosome-associated non-snRNP MOS4-associated complex (MAC) > core components > component MOS4 (1); RNA processing > pre-RNA splicing > spliceosome-associated non-snRNP MOS4-associated complex (MAC) > core components > component CDC5/MAC1 (1); RNA processing > pre-RNA splicing > spliceosome-associated non-snRNP MOS4-associated complex (MAC) > core components > component PRL1/MAC2 (2); RNA processing > pre-RNA splicing > spliceosome-associated non-snRNP MOS4-associated complex (MAC) > core components > component MAC3 (2)
